RNA processing > organelle machinery > pre-mRNA splicing > mitochondrial RNA splicing > group-II intron splicing > type-I splicing factor (nMAT1/2)
Cenchrus purpureus, MapMan bin assignment (PLAZA 5.0)

Identifier: 16.11.4.2.1.2
Parent bin: RNA processing > organelle machinery > pre-mRNA splicing > mitochondrial RNA splicing > group-II intron splicing

Genes assigned to this bin (5):
GWHGAORA052728, GWHGAORA065326, GWHGAORA028388, GWHGAORA028414, GWHGAORA014517
